Organism: Jeotgalibacillus salarius. Proteins placed by automatic annotation (unreviewed entries).

Sub-pathway: L-homoserine from L-aspartate
Step 1 of 3: aspartate kinase (EC 2.7.2.4). Genes: E2626_09950 (A0A4Y8LFY9), E2626_09205 (A0A4Y8LGF5), E2626_03120 (A0A4Y8LMX9)
  L-aspartate + ATP = 4-phospho-L-aspartate + ADP [RHEA:23776]
Step 2 of 3: aspartate-semialdehyde dehydrogenase (EC 1.2.1.11). Genes: asd (E2626_03115, A0A4Y8LIF5)
  L-aspartate 4-semialdehyde + phosphate + NADP(+) = 4-phospho-L-aspartate + NADPH + H(+) [RHEA:24284]
Step 3 of 3: homoserine dehydrogenase (EC 1.1.1.3). Genes: E2626_03800 (A0A4Y8LJW8)
  L-homoserine + NADP(+) = L-aspartate 4-semialdehyde + NADPH + H(+) [RHEA:15761]

Sub-pathway: L-methionine from L-homocysteine (MetH route)
Step 1 of 1: methionine synthase (EC 2.1.1.13). Genes: metH (E2626_13790, A0A4Y8LAH5)
  (6S)-5-methyl-5,6,7,8-tetrahydrofolate + L-homocysteine = (6S)-5,6,7,8-tetrahydrofolate + L-methionine [RHEA:11172]

Sub-pathway: O-acetyl-L-homoserine from L-homoserine
Step 1 of 1: homoserine O-acetyltransferase (EC 2.3.1.31). Genes: metXA (E2626_05680, A0A4Y8LH63)
  L-homoserine + acetyl-CoA = O-acetyl-L-homoserine + CoA [RHEA:13701]

Pathway: L-methionine biosynthesis via de novo pathway (amino-acid biosynthesis) in Jeotgalibacillus salarius.
